GDP-alpha-D-mannose biosynthesis in Myiagra hebetior

Class: Nucleotide-sugar biosynthesis. Proteins placed by automatic annotation (unreviewed entries).

Sub-pathway: alpha-D-mannose 1-phosphate from D-fructose 6-phosphate
Step 1 of 2: mannose-6-phosphate isomerase (EC 5.3.1.8). Genes: Mpi (MYIHEB_R10117, A0A7K9J750)
  D-mannose 6-phosphate = D-fructose 6-phosphate [RHEA:12356]
Step 2 of 2: phosphomannomutase (EC 5.4.2.8). Genes: Pmm1 (MYIHEB_R09346, A0A7K9IGS9)
  alpha-D-mannose 1-phosphate = D-mannose 6-phosphate [RHEA:11140]
